Glycerolipid metabolism - Gymnodinialimonas sp. 57CJ19
KEGG pathway gyj00561
Organism: Gymnodinialimonas sp. 57CJ19 (Prokaryotes > Bacteria > Alphaproteobacteria > Gymnodinialimonas)
The steps and any description are KEGG's general ones. This genome's genes are matched to them by orthology.
Class: Metabolism > Lipid metabolism

[Reactions]
* 1-Acyl-sn-glycerol 3-phosphate => Phosphatidate. Phosphatidate + CoA <=> 1-Acyl-sn-glycerol 3-phosphate + Acyl-CoA (R02241, EC 2.3.1.51). Catalysed by 1-acyl-sn-glycerol-3-phosphate acyltransferase: AADW23_05060.
* Glycerol => sn-Glycerol 3-phosphate. ATP + Glycerol <=> ADP + sn-Glycerol 3-phosphate (R00847, EC 2.7.1.30). Catalysed by glycerol kinase: glpK (AADW23_07355).
* Acyl phosphate + sn-Glycerol 3-phosphate => 1-Acyl-sn-glycerol 3-phosphate. Acyl phosphate + sn-Glycerol 3-phosphate <=> 1-Acyl-sn-glycerol 3-phosphate + Orthophosphate (R12241, EC 2.3.1.275). Catalysed by acyl phosphate:glycerol-3-phosphate acyltransferase: plsY (AADW23_01975).
* Digalactosyl-diacylglycerol => 1,2-Diacyl-3-beta-D-galactosyl-sn-glycerol. Digalactosyl-diacylglycerol + H2O <=> 1,2-Diacyl-3-beta-D-galactosyl-sn-glycerol + D-Galactose (R04470, EC 3.2.1.22). Catalysed by alpha-galactosidase: AADW23_01585.
* D-Glyceraldehyde <=> D-Glycerate. D-Glyceraldehyde + NAD+ + H2O <=> D-Glycerate + NADH + H+ (R01752, EC 1.2.1.3). Catalysed by aldehyde dehydrogenase (NAD+): AADW23_02510, AADW23_06500, AADW23_06555.
* D-Glycerate => 2-Phospho-D-glycerate. D-Glycerate + ATP <=> 2-Phospho-D-glycerate + ADP (R08572, EC 2.7.1.165). Catalysed by glycerate 2-kinase: AADW23_02090.
* Acyl-[acyl-carrier protein] => Acyl phosphate. Acyl-[acyl-carrier protein] + Orthophosphate <=> Acyl phosphate + Acyl-carrier protein (R12240, EC 2.3.1.274). Catalysed by phosphate acyltransferase: plsX (AADW23_11625).
